Hydrogen sulfide biosynthesis in Acinetobacter rudis CIP 110305

Class: Sulfur metabolism. Proteins placed by automatic annotation (unreviewed entries).

Sub-pathway: sulfite from sulfate
Step 1 of 3: sulfate adenylyltransferase (EC 2.7.7.4). Genes: cysN (F945_00887, S3NIV9), cysD (F945_00886, S3P0Q9)
  sulfate + ATP + H(+) = adenosine 5'-phosphosulfate + diphosphate [RHEA:18133]
